Organism: Gossypium hirsutum
Source: MapMan bin assignment (PLAZA 5.0)

Genes assigned to this bin (4):
Gohir.A11G085600, Gohir.A12G104100, Gohir.D11G089800, Gohir.D12G107500

MapMan bin: Protein homeostasis > ubiquitin-proteasome system > ubiquitin-fold protein deconjugation > RUB deconjugation > COP9 signalosome complex > component CSN1
Identifier: 19.2.3.3.1.1
Parent bin: Protein homeostasis > ubiquitin-proteasome system > ubiquitin-fold protein deconjugation > RUB deconjugation > COP9 signalosome complex
